Organism: Bifidobacterium callimiconis. Proteins placed by automatic annotation (unreviewed entries).

Sub-pathway: D-ribose 5-phosphate from D-ribulose 5-phosphate (non-oxidative stage)
Step 1 of 1: ribose-5-phosphate isomerase (EC 5.3.1.6). Genes: rpiA (D2E23_0971, A0A430FE66)
  aldehydo-D-ribose 5-phosphate = D-ribulose 5-phosphate [RHEA:14657]

Sub-pathway: D-glyceraldehyde 3-phosphate and beta-D-fructose 6-phosphate from D-ribose 5-phosphate and D-xylulose 5-phosphate (non-oxidative stage)
Step 2 of 3: transaldolase (EC 2.2.1.2). Genes: tal (D2E23_0062, A0A430FHG9)
  D-sedoheptulose 7-phosphate + D-glyceraldehyde 3-phosphate = D-erythrose 4-phosphate + beta-D-fructose 6-phosphate [RHEA:17053]

Sub-pathway: D-ribulose 5-phosphate from D-glucose 6-phosphate (oxidative stage)
Step 1 of 3: glucose-6-phosphate dehydrogenase (NADP(+)) (EC 1.1.1.49); glucose-6-phosphate dehydrogenase [NAD(P)(+)] (EC 1.1.1.363). Genes: zwf (D2E23_1871, A0A430FBE7)
  D-glucose 6-phosphate + NADP(+) = 6-phospho-D-glucono-1,5-lactone + NADPH + H(+) [RHEA:15841]
Step 2 of 3: 6-phosphogluconolactonase (EC 3.1.1.31). Genes: pgl (D2E23_2235, A0A430F6I7)
  6-phospho-D-glucono-1,5-lactone + H2O = 6-phospho-D-gluconate + H(+) [RHEA:12556]
Step 3 of 3: phosphogluconate dehydrogenase (NADP(+)-dependent, decarboxylating) (EC 1.1.1.44). Genes: D2E23_2234 (A0A430F6A9)
  6-phospho-D-gluconate + NADP(+) = D-ribulose 5-phosphate + CO2 + NADPH [RHEA:10116]

Pathway: pentose phosphate pathway (carbohydrate degradation) in Bifidobacterium callimiconis.
